# Carbohydrate metabolism > sorbitol metabolism > aldose 6-phosphate reductase

Organism: Lactuca sativa
Source: MapMan bin assignment (PLAZA 5.0)

Genes assigned to this bin (1):
- Lsat_1_v5_gn_8_127040

Identifier: 3.5.1
Parent bin: Carbohydrate metabolism > sorbitol metabolism
